D-alanine biosynthesis in Methylobacter tundripaludum SV96

Class: Amino-acid biosynthesis. Proteins placed by automatic annotation (unreviewed entries).

Sub-pathway: D-alanine from L-alanine
Step 1 of 1: alanine racemase (EC 5.1.1.1). Genes: Mettu_1303 (G3IT90)
  L-alanine = D-alanine [RHEA:20249]
